Tetrahydrofolate interconversion in Pseudotabrizicola alkalilacus

Class: One-carbon metabolism. Proteins placed by automatic annotation (unreviewed entries).

Member: glycine hydroxymethyltransferase (EC 2.1.2.1); D-alanine 2-hydroxymethyltransferase (EC 2.1.2.7). Genes: glyA (D1012_01720, A0A411Z783)
  (6R)-5,10-methylene-5,6,7,8-tetrahydrofolate + glycine + H2O = (6S)-5,6,7,8-tetrahydrofolate + L-serine [RHEA:15481]
  (6R)-5,10-methylene-5,6,7,8-tetrahydrofolate + D-alanine + H2O = 2-methylserine + (6S)-5,6,7,8-tetrahydrofolate [RHEA:10064]
Member: methylenetetrahydrofolate reductase (NADH) (EC 1.5.1.54); methylenetetrahydrofolate reductase [NAD(P)H] (EC 1.5.1.20). Genes: metF (D1012_02565, A0A411Z7N0)
  (6S)-5-methyl-5,6,7,8-tetrahydrofolate + NAD(+) = (6R)-5,10-methylene-5,6,7,8-tetrahydrofolate + NADH + H(+) [RHEA:19821]
Member: formate--tetrahydrofolate ligase (EC 6.3.4.3). Genes: fhs (D1012_06650, A0A411Z5Z4)
  (6S)-5,6,7,8-tetrahydrofolate + formate + ATP = (6R)-10-formyltetrahydrofolate + ADP + phosphate [RHEA:20221]
Member: methylenetetrahydrofolate dehydrogenase (NADP(+)) (EC 1.5.1.5); methenyltetrahydrofolate cyclohydrolase (EC 3.5.4.9). Genes: folD (D1012_06660, A0A411Z5Z8)
  (6R)-5,10-methylene-5,6,7,8-tetrahydrofolate + NADP(+) = (6R)-5,10-methenyltetrahydrofolate + NADPH [RHEA:22812]
  (6R)-5,10-methenyltetrahydrofolate + H2O = (6R)-10-formyltetrahydrofolate + H(+) [RHEA:23700]
